AGORA2 Clostridium amazonitimonense MGYG HGUT 01477: CoA synthesis
Organism: Clostridium amazonitimonense MGYG HGUT 01477
7 reactions and 5 genes.

reaction | equation | compartment | EC | gene rule | PMID
acyl-carrier protein synthase | apoprotein + CoA -> acyl carrier protein + H+ + adenosine 3,5-bismonophosphate(4-) | cytosol | 2.7.8.7 | TV46_RS12575 | -
Pantothenate Kinase | ATP + (R)-Pantothenate -> D-4-Phosphopantothenate + ADP + H+ | cytosol | 2.7.1.33 | TV46_RS17245 | -
Phosphopantothenate-Cysteine Ligase | D-4-Phosphopantothenate + ATP + L-cysteine -> N-((R)-4-Phosphopantothenoyl)-L-cysteine + AMP + H+ + Diphosphate | cytosol | 6.3.2.-, 6.3.2.5 | TV46_RS07875 | -
Phosphopantothenoylcysteine Decarboxylase | N-((R)-4-Phosphopantothenoyl)-L-cysteine + H+ -> CO2 + Pantetheine 4-phosphate | cytosol | 4.1.1.36 | TV46_RS07875 and TV46_RS07875 | -
Phosphopantetheine Adenylyltransferase (Ec 2.7.7.3) | ATP + H+ + Pantetheine 4-phosphate -> Dephospho-CoA + Diphosphate | cytosol | - | TV46_RS07785 | -
Dephospho Coenzyme A Kinase | ATP + Dephospho-CoA -> ADP + CoA + H+ | cytosol | 2.7.1.24 | TV46_RS02890 | -
(R)-4-Phosphopantothenate:L-Cysteine Ligase Ec:6.3.2.5 | D-4-Phosphopantothenate + CTP + L-cysteine -> N-((R)-4-Phosphopantothenoyl)-L-cysteine + CMP + H+ + Diphosphate | cytosol | 6.3.2.5 | TV46_RS07875 | -